Organism: Magnolia biondii
Source: MapMan bin assignment (PLAZA 5.0)

Genes assigned to this bin (2):
- MBI14_g37769_MAGBIO
- MBI16_g00682_MAGBIO

MapMan bin: Amino acid metabolism > biosynthesis > serine family > non-photorespiratory serine > phosphoglycerate dehydrogenase
Identifier: 4.1.4.1.1
Parent bin: Amino acid metabolism > biosynthesis > serine family > non-photorespiratory serine
